Pathway: Ovarian steroidogenesis - Phodopus roborovskii (desert hamster)
KEGG pathway prob04913
Organism: Phodopus roborovskii (desert hamster) (Eukaryotes > Animals > Mammals > Rodents)
Projected from a reference pathway through KEGG orthologs, so not all of it need apply to this organism.
Class: Organismal Systems > Endocrine system

Interactions and regulation (reference wiring, genes placed by orthology)
Key: -> activation, -| inhibition, => induced expression, =| repressed expression, --- binding, -+- dissociation, ..> indirect effect, -/- lost interaction, ... state change.
Cga/Lhb -> Lhcgr
Lhcgr -> Gnas/127222868 [GNAS]
Gnas/127222868 [GNAS] -> Adcy1 group (Adcy1, Adcy2, Adcy3, Adcy4, Adcy5, Adcy6, Adcy7, Adcy8, Adcy9); Pla2g4f group (Pla2g4f, Pla2g4d, Pla2g4e, Pla2g4b, Pla2g4a)
Adcy1 group -> 3',5'-Cyclic AMP
3',5'-Cyclic AMP -> Prkaca/Prkacb; Pla2g4f group; 127230957 [ACOT1_2_4]/127230958 [ACOT1_2_4]
Prkaca/Prkacb => Star; 127233418 [CYP17A]; 127232674 [HSD3B]/127232675 [HSD3B] (indirect effect)
Igf1 -> Igf1r
Cga/Fshb/127226506 [FSHB] -> Fshr
Fshr -> Gnas/127222868 [GNAS]
Prkaca/Prkacb => 127231762 [CYP19A]; Hsd17b2/127229800 [AKR1C3]; Hsd17b1/Hsd17b7 (indirect effect)

Genes
Hsd17b1 (127221439): 17-beta-hydroxysteroid dehydrogenase type 1 [K00044; EC 1.1.1.62]
127232674: 3 beta-hydroxysteroid dehydrogenase/Delta 5-->4-isomerase type 1 isoform X1 [K00070; EC 1.1.1.145, 5.3.3.1]
127232675: NADPH-dependent 3-keto-steroid reductase HSD3B3 [K00070; EC 1.1.1.145, 5.3.3.1]
Alox5 (127236199): polyunsaturated fatty acid 5-lipoxygenase [K00461; EC 1.13.11.34]
127231817: cholesterol side-chain cleavage enzyme, mitochondrial [K00498; EC 1.14.15.6]
127233418: steroid 17-alpha-hydroxylase/17,20 lyase [K00512; EC 1.14.14.19, 1.14.14.32]
127230957: acyl-coenzyme A thioesterase 1 isoform X1 [K01068; EC 3.1.2.2]
127230958: peroxisomal succinyl-coenzyme A thioesterase [K01068; EC 3.1.2.2]
127229800: aldo-keto reductase family 1 member C15 isoform X1 [K04119; EC 1.1.1.51, 1.1.1.188, 1.1.1.213, 1.1.1.357]
Fshr (127214945): follicle-stimulating hormone receptor [K04247]
Lhcgr (127214942): lutropin-choriogonadotropic hormone receptor isoform X1 [K04248]
Prkaca (127229872): cAMP-dependent protein kinase catalytic subunit alpha isoform X1 [K04345; EC 2.7.11.11]
Prkacb (127229917): cAMP-dependent protein kinase catalytic subunit beta isoform X1 [K04345; EC 2.7.11.11]
Insr (127237189): insulin receptor isoform X1 [K04527; EC 2.7.10.1]
Gnas (127222787): guanine nucleotide-binding protein G(s) subunit alpha isoforms XLas isoform X1 [K04632]
127222868: guanine nucleotide-binding protein G(s) subunit alpha [K04632]
Igf1r (127238044): insulin-like growth factor 1 receptor [K05087; EC 2.7.10.1]
Fshb (127221949): follitropin subunit beta [K05250]
127226506: follitropin subunit beta [K05250]
Igf1 (127237898): insulin-like growth factor 1 [K05459]
Bmp15 (127217539): bone morphogenetic protein 15 [K05498]
127231800: cytochrome P450 1A1 [K07408; EC 1.14.14.1]
127217018: cytochrome P450 1B1 [K07410; EC 1.14.14.1]
127224955: cytochrome P450 2J3 [K07418; EC 1.14.14.1, 1.14.14.73, 1.14.14.74, 1.14.14.75]
127224956: cytochrome P450 2J4 [K07418; EC 1.14.14.1, 1.14.14.73, 1.14.14.74, 1.14.14.75]
127224957: cytochrome P450 2J3 [K07418; EC 1.14.14.1, 1.14.14.73, 1.14.14.74, 1.14.14.75]
127224959: cytochrome P450 2J3 [K07418; EC 1.14.14.1, 1.14.14.73, 1.14.14.74, 1.14.14.75]
127231762: aromatase [K07434; EC 1.14.14.14]
Adcy1 (127233912): adenylate cyclase type 1 [K08041; EC 4.6.1.1]
Adcy2 (127220711): adenylate cyclase type 2 isoform X1 [K08042; EC 4.6.1.1]
Adcy3 (127220046): adenylate cyclase type 3 [K08043; EC 4.6.1.1]
Adcy4 (127230359): adenylate cyclase type 4 [K08044; EC 4.6.1.1]
Adcy5 (127227112): adenylate cyclase type 5 [K08045; EC 4.6.1.1]
Adcy6 (127226028): adenylate cyclase type 6 isoform X1 [K08046; EC 4.6.1.1]
Adcy7 (127229980): adenylate cyclase type 7 isoform X1 [K08047; EC 4.6.1.1]
Adcy8 (127235293): adenylate cyclase type 8 isoform X1 [K08048; EC 4.6.1.1]
Adcy9 (127219617): adenylate cyclase type 9 isoform X1 [K08049; EC 4.6.1.1]
Lhb (127213771): lutropin subunit beta [K08521]
Cga (127224456): glycoprotein hormones alpha chain [K08522]
Ptgs2 (127223393): prostaglandin G/H synthase 2 [K11987; EC 1.14.99.1]
Ldlr (127231291): low-density lipoprotein receptor [K12473]
Hsd17b2 (127234513): 17-beta-hydroxysteroid dehydrogenase type 2 [K13368; EC 1.1.1.62, 1.1.1.239]
Hsd17b7 (127223546): 3-keto-steroid reductase/17-beta-hydroxysteroid dehydrogenase 7 [K13373; EC 1.1.1.62, 1.1.1.270]
Scarb1 (127237049): scavenger receptor class B, member 1 [K13885]
Pla2g4f (127221598): cytosolic phospholipase A2 zeta [K16342; EC 3.1.1.4]
Pla2g4d (127221599): LOW QUALITY PROTEIN: cytosolic phospholipase A2 delta [K16342; EC 3.1.1.4]
Pla2g4e (127221600): cytosolic phospholipase A2 epsilon [K16342; EC 3.1.1.4]
Pla2g4b (127221603): cytosolic phospholipase A2 beta [K16342; EC 3.1.1.4]
Pla2g4a (127223392): cytosolic phospholipase A2 isoform X1 [K16342; EC 3.1.1.4]
Bmp6 (127229324): bone morphogenetic protein 6 [K16620]
Star (127220360): steroidogenic acute regulatory protein, mitochondrial [K16931]
